Organism: Oryza alta
Source: MapMan bin assignment (PLAZA 5.0)

Genes assigned to this bin (2):
- GWHGAZTO031746
- GWHGAZTO045723

MapMan bin: Phytohormone action > auxin > transport > auxin efflux transporter (ABCB19)
Identifier: 11.2.4.3
Parent bin: Phytohormone action > auxin > transport
